AGORA2 Acinetobacter pittii AP 882: Ascorbate and aldarate metabolism
Organism: Acinetobacter pittii AP 882
5 reactions and 4 genes.

reaction | equation | compartment | EC | gene rule | PMID
L-Arabinonate hydro-lyase | L-Arabinonate ⇌ 2-Dehydro-3-deoxy-L-pentonate + H2O | cytosol | 4.2.1.25 | Acinetobacter_pittii_AP_882__.RAST.CDS.2996 | -
galactarate dehydratase | D-Galactarate → 5-Dehydro-4-deoxy-D-glucarate + H2O | cytosol | 4.2.1.42 | Acinetobacter_pittii_AP_882__.RAST.CDS.2165 | -
5-Dehydro-4-deoxy-D-glucarate hydro-lyase (decarboxylating), irreversible | 5-Dehydro-4-deoxy-D-glucarate + H+ → 2,5-Dioxopentanoate + CO2 + H2O | cytosol | - | Acinetobacter_pittii_AP_882__.RAST.CDS.2168 | -
glucarate dehydratase | D-glucarate(2-) → 5-Dehydro-4-deoxy-D-glucarate + H2O | cytosol | 4.2.1.40 | Acinetobacter_pittii_AP_882__.RAST.CDS.2167 | -
D-glucarate hydro-lyase | D-glucarate(2-) → 2-Dehydro-3-deoxy-D-glucarate + H2O | cytosol | 4.2.1.40 | Acinetobacter_pittii_AP_882__.RAST.CDS.2167 | -